Organism: Homo sapiens

Components:
BEST1 (Bestrophin-1, UniProt O76090)
OTUD4 (OTU domain-containing protein 4, UniProt Q01804)
ZGPAT (Zinc finger CCCH-type with G patch domain-containing protein, UniProt Q8N5A5)

hu.MAP: huMAP3_10742.1
Evidence: machine learning method evidence used in automatic assertion (ECO:0008004)

Complex: Predicted complex BEST1-OTUD4-ZGPAT
Complex Portal accession: CPX-10564